Pathway: beta-Lactam resistance - Solitalea canadensis
KEGG pathway scn01501
Organism: Solitalea canadensis (Prokaryotes > Bacteria > Bacteroidota > Solitalea)
The steps and any description are KEGG's general ones. This genome's genes are matched to them by orthology.
Class: Human Diseases > Drug resistance: antimicrobial

Interactions and regulation (reference wiring, genes placed by orthology):
* Key: -> activation, -| inhibition, => induced expression, =| repressed expression, --- binding, -+- dissociation, ..> indirect effect, -/- lost interaction, ... state change.
* Solca_1050 [nagZ]/Solca_3413 [nagZ]/Solca_4364 [nagZ] -| Solca_0387 [blaI] (indirect effect)
* Solca_0387 [blaI] =| Solca_0574 [penP]
* Solca_2913 [acrR] =| Solca_0054 [acrA] group (Solca_0054 [acrA], Solca_0808 [acrA], Solca_1012 [acrA], Solca_3125 [acrA], Solca_3157 [acrA], Solca_3952 [acrA], Solca_4206 [acrA]); Solca_0055 [acrB] group (Solca_0055 [acrB], Solca_0807 [acrB], Solca_1013 [acrB], Solca_3124 [acrB], Solca_3158 [acrB], Solca_4205 [acrB]); Solca_3123 [oprM]/Solca_3950 [oprM]/Solca_4204 [oprM]
* Solca_0574 [penP] -| beta-Lactam antibiotics
* beta-Lactam antibiotics -| Solca_1400 [mrcA]/Solca_3303 [mrcA]; Solca_0352 [mrdA]; Solca_2743 [ftsI]; the complex of Solca_0055 [acrB] group + Solca_0054 [acrA] group + Solca_0056 [tolC] group (Solca_0056 [tolC], Solca_0071 [tolC], Solca_0270 [tolC], Solca_0809 [tolC], Solca_1014 [tolC], Solca_1700 [tolC], Solca_1708 [tolC], Solca_1725 [tolC], Solca_3159 [tolC], Solca_4485 [tolC], Solca_3123 [oprM], Solca_3950 [oprM], Solca_4204 [oprM])
* beta-Lactam antibiotics -> Solca_0386 [blaR1]
* Solca_0386 [blaR1] -| Solca_0387 [blaI]

Genes:
* Solca_1050: beta-glucosidase-like glycosyl hydrolase [K01207; EC 3.2.1.52]
* Solca_3413: beta-glucosidase-like glycosyl hydrolase [K01207; EC 3.2.1.52]
* Solca_4364: beta-glucosidase-like glycosyl hydrolase [K01207; EC 3.2.1.52]
* Solca_0386: antirepressor regulating drug resistance protein [K02172]
* Solca_0387: putative transcriptional regulator [K02171]
* Solca_0574: beta-lactamase class A [K17836; EC 3.5.2.6]
* Solca_2913: transcriptional regulator [K18136]
* Solca_0054: RND family efflux transporter, MFP subunit [K03585]
* Solca_0808: RND family efflux transporter, MFP subunit [K03585]
* Solca_1012: RND family efflux transporter, MFP subunit [K03585]
* Solca_3125: RND family efflux transporter, MFP subunit [K03585]
* Solca_3157: RND family efflux transporter, MFP subunit [K03585]
* Solca_3952: RND family efflux transporter, MFP subunit [K03585]
* Solca_4206: RND family efflux transporter, MFP subunit [K03585]
* Solca_0055: cation/multidrug efflux pump [K18138]
* Solca_0807: cation/multidrug efflux pump [K18138]
* Solca_1013: cation/multidrug efflux pump [K18138]
* Solca_3124: hydrophobe/amphiphile efflux-1 (HAE1) family transporter [K18138]
* Solca_3158: cation/multidrug efflux pump [K18138]
* Solca_4205: hydrophobe/amphiphile efflux-1 (HAE1) family transporter [K18138]
* Solca_3123: efflux transporter, outer membrane factor lipoprotein, NodT family [K18139]
* Solca_3950: efflux transporter, outer membrane factor lipoprotein, NodT family [K18139]
* Solca_4204: efflux transporter, outer membrane factor lipoprotein, NodT family [K18139]
* Solca_0056: outer membrane protein [K12340]
* Solca_0071: outer membrane protein [K12340]
* Solca_0270: outer membrane protein [K12340]
* Solca_0809: outer membrane protein [K12340]
* Solca_1014: outer membrane protein [K12340]
* Solca_1700: outer membrane protein [K12340]
* Solca_1708: outer membrane protein [K12340]
* Solca_1725: outer membrane protein [K12340]
* Solca_3159: outer membrane protein [K12340]
* Solca_4485: outer membrane protein [K12340]
* Solca_1400: membrane carboxypeptidase/penicillin-binding protein [K05366; EC 2.4.99.28, 3.4.16.4]
* Solca_3303: membrane carboxypeptidase/penicillin-binding protein [K05366; EC 2.4.99.28, 3.4.16.4]
* Solca_0352: penicillin-binding protein 2 [K05515; EC 3.4.16.4]
* Solca_2743: cell division protein FtsI/penicillin-binding protein 2 [K03587; EC 3.4.16.4]

Modules complete in this genome:
* beta-Lactam resistance, Bla system (M00627)
